A KEGG organism pathway
Organism: Pseudomonas silesiensis (Prokaryotes > Bacteria > other Gammaproteobacteria > Pseudomonas)
Derived from the reference map by orthology, which does not show that the pathway is active here.

Reactions:
* 3-Hydroxyanthranilate => Cinnavalininate. 2 3-Hydroxyanthranilate + 4 Oxygen <=> Cinnavalininate + 2 Superoxide + 2 Hydrogen peroxide + 2 H+ (R02670, EC 1.11.1.21, 1.11.1.6). Catalysed by catalase: PMA3_08285, katE (PMA3_00045), PMA3_27120; catalase-peroxidase: PMA3_17055.
* Indole-3-acetaldehyde => Indole-3-acetate. Indole-3-acetaldehyde + NAD+ + H2O <=> Indole-3-acetate + NADH + H+ (R02678, EC 1.2.1.3). Catalysed by aldehyde dehydrogenase (NAD+): PMA3_26270.
* L-Tryptophan => (Indol-3-yl)acetamide. L-Tryptophan + Oxygen <=> (Indol-3-yl)acetamide + CO2 + H2O (R00679, EC 1.13.12.3). Catalysed by tryptophan 2-monooxygenase: PMA3_04010.
* (Indol-3-yl)acetamide => Indole-3-acetate. (Indol-3-yl)acetamide + H2O <=> Indole-3-acetate + Ammonia (R03096, EC 3.5.1.4). Catalysed by amidase: PMA3_11565, PMA3_18900, PMA3_05525.
* 3-Indoleacetonitrile => Indole-3-acetate. 3-Indoleacetonitrile + 2 H2O <=> Indole-3-acetate + Ammonia (R03093, EC 3.5.5.1). Catalysed by nitrilase: PMA3_17945, PMA3_13130, PMA3_12875.
* 3-Hydroxykynurenamine => 4,8-Dihydroxyquinoline. 3-Hydroxykynurenamine + Oxygen <=> 4,8-Dihydroxyquinoline + Ammonia + Hydrogen peroxide (R04907, EC 1.4.3.4). Catalysed by monoamine oxidase: PMA3_28285.
* 2-Oxoadipate => Glutaryl-CoA. 2-Oxoadipate + CoA + NAD+ <=> Glutaryl-CoA + CO2 + NADH + H+ (R01933, EC 1.2.1.-). Catalysed by dihydrolipoyl dehydrogenase: PMA3_15775, PMA3_21230; 2-oxoglutarate dehydrogenase E2 component (dihydrolipoamide succinyltransferase): PMA3_21235.
* Glutaryl-CoA => Crotonoyl-CoA. Glutaryl-CoA + Electron-transferring flavoprotein <=> Crotonoyl-CoA + Reduced electron-transferring flavoprotein + CO2 (R02488, EC 1.3.8.6). Catalysed by glutaryl-CoA dehydrogenase: PMA3_00275, PMA3_18640.
* Crotonoyl-CoA => (S)-3-Hydroxybutanoyl-CoA. (S)-3-Hydroxybutanoyl-CoA <=> Crotonoyl-CoA + H2O (R03026, EC 4.2.1.17). Catalysed by enoyl-CoA hydratase: PMA3_11605, PMA3_18680; 3-hydroxyacyl-CoA dehydrogenase / enoyl-CoA hydratase / 3-hydroxybutyryl-CoA epimerase: PMA3_20690; 3-hydroxyacyl-CoA dehydrogenase / enoyl-CoA hydratase / 3-hydroxybutyryl-CoA epimerase / enoyl-CoA isomerase: fadB (PMA3_08595).
* (S)-3-Hydroxybutanoyl-CoA => Acetoacetyl-CoA. (S)-3-Hydroxybutanoyl-CoA + NAD+ <=> Acetoacetyl-CoA + NADH + H+ (R01975, EC 1.1.1.35). Catalysed by 3-hydroxyacyl-CoA dehydrogenase / enoyl-CoA hydratase / 3-hydroxybutyryl-CoA epimerase: PMA3_20690; 3-hydroxyacyl-CoA dehydrogenase / enoyl-CoA hydratase / 3-hydroxybutyryl-CoA epimerase / enoyl-CoA isomerase: fadB.
* Acetoacetyl-CoA => Acetyl-CoA. 2 Acetyl-CoA <=> CoA + Acetoacetyl-CoA (R00238, EC 2.3.1.16, 2.3.1.9). Catalysed by acetyl-CoA C-acetyltransferase: PMA3_02660, PMA3_11840, PMA3_11860, PMA3_20695, PMA3_17210, PMA3_17410, PMA3_13885, PMA3_14835.
* 5-Hydroxykynurenamine => 4,6-Dihydroxyquinoline. 5-Hydroxykynurenamine + H2O + Oxygen <=> 4,6-Dihydroxyquinoline + Ammonia + Hydrogen peroxide + H2O (R04908, EC 1.4.3.4). Catalysed by monoamine oxidase: PMA3_28285.
* Serotonin => 5-Hydroxyindoleacetaldehyde. Serotonin + H2O + Oxygen <=> 5-Hydroxyindoleacetaldehyde + Ammonia + Hydrogen peroxide (R02908, EC 1.4.3.4). Catalysed by monoamine oxidase: PMA3_28285.
* 5-Hydroxyindoleacetaldehyde => 5-Hydroxyindoleacetate. 5-Hydroxyindoleacetaldehyde + NAD+ + H2O <=> 5-Hydroxyindoleacetate + H+ + NADH (R04903, EC 1.2.1.3). Catalysed by aldehyde dehydrogenase (NAD+): PMA3_26270.
* Tryptamine => Indole-3-acetaldehyde. Tryptamine + H2O + Oxygen <=> Indole-3-acetaldehyde + Ammonia + Hydrogen peroxide (R02173, EC 1.4.3.4). Catalysed by monoamine oxidase: PMA3_28285.

Compounds on the reference map, across all species:
Acetyl-CoA; L-Tryptophan; Anthranilate; 2-Oxoadipate; L-Kynurenine; Indolepyruvate; Acetoacetyl-CoA; Tryptamine; Indole; Glutaryl-CoA; 3-Hydroxyanthranilate; Indole-3-acetaldehyde; 5-Hydroxy-L-tryptophan; Serotonin; Crotonoyl-CoA; Indole-3-acetate; Indole-3-ethanol; N-Acetylserotonin; 7,8-Dihydroxykynurenate; (S)-3-Hydroxybutanoyl-CoA; 7,8-Dihydro-7,8-dihydroxykynurenate; 4-(2-Aminophenyl)-2,4-dioxobutanoate; Melatonin; 4-Hydroxy-2-quinolinecarboxylic acid; 2-Aminophenol; 2-Aminophenoxazin-3-one; N-Acetylisatin; 2-Aminomuconate; N-Acetylindoxyl; Xanthurenic acid; (Indol-3-yl)acetamide; L-Formylkynurenine; 2,3-Dihydroxyindole; Indole-3-acetaldehyde oxime; 3-Indoleacetonitrile; 3-Hydroxy-L-kynurenine; (Indol-3-yl)glycolaldehyde; gamma-Oxalocrotonate; 2-Formylaminobenzaldehyde; Quinolinate; 2-Aminomuconate semialdehyde; 2-Amino-3-carboxymuconate semialdehyde; 5-Hydroxyindoleacetaldehyde; 5-Hydroxyindoleacetate; 3-Hydroxykynurenamine; 4,8-Dihydroxyquinoline; 5-Hydroxykynurenamine; 4,6-Dihydroxyquinoline; Cinnavalininate; 5-(3'-Carboxy-3'-oxopropenyl)-4,6-dihydroxypicolinate; Formyl-N-acetyl-5-methoxykynurenamine; 6-Hydroxymelatonin; 3-Methylindolepyruvate; 4-(2-Amino-3-hydroxyphenyl)-2,4-dioxobutanoate; 5-Hydroxyindolepyruvate; Formyl-5-hydroxykynurenamine; 5-Hydroxy-N-formylkynurenine; 5-Hydroxykynurenine; 4-(2-Amino-5-hydroxyphenyl)-2,4-dioxobutanoate; Formylanthranilate; 5-(2'-Formylethyl)-4,6-dihydroxypicolinate; 5-(2'-Carboxyethyl)-4,6-dihydroxypicolinate; 5-(3'-Carboxy-3'-oxopropyl)-4,6-dihydroxypicolinate; Indoxyl; 5-Methoxytryptamine; 5-Methoxyindoleacetate; 6-Hydroxykynurenate; 8-Methoxykynurenate; 3-Methoxyanthranilate; 5-Hydroxyindoleacetylglycine; 3-Methyldioxyindole; 2-Formaminobenzoylacetate; Glucobrassicin; N-Methylserotonin; N-Methyltryptamine; Skatole; Picolinic acid; Indolylmethylthiohydroximate; Indolylmethyl-desulfoglucosinolate; S-(Indolylmethylthiohydroximoyl)-L-cysteine; N-Hydroxyl-tryptamine; (R)-(Indol-3-yl)lactate; 2-Oxoindole-3-acetate

Name of this pathway: Tryptophan metabolism - Pseudomonas silesiensis
KEGG pathway psil00380
Class: Metabolism > Amino acid metabolism

Related pathways:
* Glycolysis / Gluconeogenesis; Benzoate degradation; Phenylalanine, tyrosine and tryptophan biosynthesis; Aminobenzoate degradation; Nicotinate and nicotinamide metabolism
